Polypeptide chain elongation in Anabaenopsis elenkinii CCIBt3563

Class: Protein biosynthesis. Proteins placed by automatic annotation (unreviewed entries).

Other members. Genes: efp (IM676_15380, A0A7S6TYY5)
